Dimethylallyl diphosphate biosynthesis in Micromonospora rosaria

Class: Isoprenoid biosynthesis. Proteins placed by automatic annotation (unreviewed entries).

Sub-pathway: dimethylallyl diphosphate from (2E)-4-hydroxy-3-methylbutenyl diphosphate
Step 1 of 1: 4-hydroxy-3-methylbut-2-enyl diphosphate reductase (EC 1.17.7.4). Genes: ispH (AWW66_11810, A0A136PTP2)
  isopentenyl diphosphate + 2 oxidized [2Fe-2S]-[ferredoxin] + H2O = (2E)-4-hydroxy-3-methylbut-2-enyl diphosphate + 2 reduced [2Fe-2S]-[ferredoxin] + 2 H(+) [RHEA:24488]
  dimethylallyl diphosphate + 2 oxidized [2Fe-2S]-[ferredoxin] + H2O = (2E)-4-hydroxy-3-methylbut-2-enyl diphosphate + 2 reduced [2Fe-2S]-[ferredoxin] + 2 H(+) [RHEA:24825]

Sub-pathway: dimethylallyl diphosphate from isopentenyl diphosphate
Step 1 of 1: isopentenyl-diphosphate Delta-isomerase (EC 5.3.3.2). Genes: idi (AWW66_06180, A0A136PWR0)
  isopentenyl diphosphate = dimethylallyl diphosphate [RHEA:23284]
